A KEGG organism pathway
Organism: Komagataeibacter xylinus (Prokaryotes > Bacteria > Alphaproteobacteria > Komagataeibacter)
Genes are placed on KEGG's reference pathway by orthology. The organism may not use every step.

Genes:
  H845_1666: transcription-repair coupling factor [K03723; EC 5.6.2.4]
  H845_289: excinuclease ABC subunit A [K03701]
  H845_383: excinuclease ABC subunit A [K03701]
  H845_560: excinuclease ABC subunit B [K03702]
  H845_1816: excinuclease ABC subunit C [K03703]
  H845_649: putative DNA helicase II [K03657; EC 5.6.2.4]
  H845_161: DNA polymerase I [K02335; EC 2.7.7.7]
  H845_1989: putative DNA ligase [K01972; EC 6.5.1.2]

Name of this pathway: Nucleotide excision repair - Komagataeibacter xylinus
KEGG pathway gxl03420
Class: Genetic Information Processing > Replication and repair
